# Acarbose and validamycin biosynthesis - Arthrobacter agilis
KEGG pathway aagi00525
Organism: Arthrobacter agilis (Prokaryotes > Bacteria > Actinomycetota > Arthrobacter)
The steps and any description are KEGG's general ones. This genome's genes are matched to them by orthology.
Class: Metabolism > Biosynthesis of other secondary metabolites

[Reactions]
D-Glucose 1-phosphate => dTDP-glucose. dTTP + D-Glucose 1-phosphate <=> Diphosphate + dTDP-glucose (R02328, EC 2.7.7.24). Catalysed by glucose-1-phosphate thymidylyltransferase: rmlA (NCTC2676_1_01989).
dTDP-glucose => dTDP-4-oxo-6-deoxy-D-glucose. dTDP-glucose <=> dTDP-4-oxo-6-deoxy-D-glucose + H2O (R06513, EC 4.2.1.46). Catalysed by dTDP-glucose 4,6-dehydratase: rmlB (NCTC2676_1_01735).

[Compounds on the reference map, across all species]
D-Glucose 1-phosphate; dTDP-glucose; dTDP-4-amino-4,6-dideoxy-D-glucose; Acarbose; dTDP-4-oxo-6-deoxy-D-glucose; Validamycin A; 2-epi-5-epi-Valiolone; 2-epi-5-epi-Valiolone 7-phosphate; 5-epi-Valiolone 7-phosphate; 5-epi-Valiolone; 2-Keto-5-epi-valiolone; Valienone; Valienone 7-phosphate; Salbostatin; Cetoniacytone A; Validoxylamine A; alpha-D-Sedoheptulopyranose 7-phosphate; Acarbose 7IV-phosphate; 5-epi-Valiolol 7-phosphate; 1-epi-Valienol 7-phosphate; 1,7-Diphospho-1-epi-valienol; NDP-1-epi-valienol 7-phosphate; dTDP-acarviose-7-phosphate; 1-epi-Valienol 1-phosphate; NDP-1-epi-valienol; Salbostatin 6'-phosphate; Validamine 7-phosphate; Validone 7-phosphate; Validoxylamine A 7'-phosphate; 2-Amino-5-epi-valiolone; 2-Aminovalienone; Cetoniacytone B; Validamycin B; Valienol 1-phosphate; GDP-valienol; Valienol 7-phosphate

[Related pathways]
Pentose phosphate pathway; Amino sugar and nucleotide sugar metabolism
